A KEGG organism pathway
Organism: Hyperthermus butylicus (Prokaryotes > Archaea > Thermoproteota > Hyperthermus)
Derived from the reference map by orthology, which does not show that the pathway is active here.

[Reactions]
CO2 + D-Ribulose 1,5-bisphosphate => 3-Phospho-D-glycerate. D-Ribulose 1,5-bisphosphate + CO2 + H2O <=> 2 3-Phospho-D-glycerate (R00024, EC 4.1.1.39). Catalysed by ribulose-bisphosphate carboxylase large chain: Hbut_0503.
3-Phospho-D-glycerate => 3-Phospho-D-glyceroyl phosphate. ATP + 3-Phospho-D-glycerate <=> ADP + 3-Phospho-D-glyceroyl phosphate (R01512, EC 2.7.2.3). Catalysed by phosphoglycerate kinase: Hbut_0940.
3-Phospho-D-glyceroyl phosphate => D-Glyceraldehyde 3-phosphate. D-Glyceraldehyde 3-phosphate + Orthophosphate + NAD+ <=> 3-Phospho-D-glyceroyl phosphate + NADH + H+ (R01061, EC 1.2.1.59). Catalysed by glyceraldehyde-3-phosphate dehydrogenase (NAD(P)+) (phosphorylating): Hbut_0939.
3-Phospho-D-glyceroyl phosphate => D-Glyceraldehyde 3-phosphate. D-Glyceraldehyde 3-phosphate + Orthophosphate + NADP+ <=> 3-Phospho-D-glyceroyl phosphate + NADPH + H+ (R01063, EC 1.2.1.59). Catalysed by glyceraldehyde-3-phosphate dehydrogenase (NAD(P)+) (phosphorylating): Hbut_0939.
D-Glyceraldehyde 3-phosphate <=> Glycerone phosphate (R01015, EC 5.3.1.1). Catalysed by triosephosphate isomerase (TIM): Hbut_0946.
D-Ribose 5-phosphate <=> D-Ribulose 5-phosphate (R01056, EC 5.3.1.6). Catalysed by ribose 5-phosphate isomerase A: Hbut_1091.

Name of this pathway: Carbon fixation in photosynthetic organisms - Hyperthermus butylicus
KEGG pathway hbu00710
Class: Metabolism > Energy metabolism
